Pentose phosphate pathway in Cellulophaga fucicola

Class: Carbohydrate degradation. Proteins placed by automatic annotation (unreviewed entries).

Sub-pathway: D-glyceraldehyde 3-phosphate and beta-D-fructose 6-phosphate from D-ribose 5-phosphate and D-xylulose 5-phosphate (non-oxidative stage)
Step 2 of 3: transaldolase (EC 2.2.1.2). Genes: tal (SAMN05660313_00292, A0A1K1M6J3)
  D-sedoheptulose 7-phosphate + D-glyceraldehyde 3-phosphate = D-erythrose 4-phosphate + beta-D-fructose 6-phosphate [RHEA:17053]

Sub-pathway: D-ribulose 5-phosphate from D-glucose 6-phosphate (oxidative stage)
Step 3 of 3: phosphogluconate dehydrogenase (NADP(+)-dependent, decarboxylating) (EC 1.1.1.44). Genes: SAMN05660313_02713 (A0A1K1QKE2)
  6-phospho-D-gluconate + NADP(+) = D-ribulose 5-phosphate + CO2 + NADPH [RHEA:10116]
